# RNA processing > pre-mRNA splicing > U2-type-intron-specific major spliceosome > U2 small nuclear ribonucleoprotein particle (snRNP) > splicing factor 3B complex > component SF3B1

Organism: Sequoiadendron giganteum
Source: MapMan bin assignment (PLAZA 5.0)

Genes assigned to this bin (1):
- SEGI_22402

Identifier: 16.2.1.2.4.1
Parent bin: RNA processing > pre-mRNA splicing > U2-type-intron-specific major spliceosome > U2 small nuclear ribonucleoprotein particle (snRNP) > splicing factor 3B complex
